Solute transport > carrier-mediated transport > phosphate transporter (PHT2)
Beta vulgaris subsp. vulgaris, MapMan bin assignment (MapMan store resource 534)

Identifier: 24.2.17
Parent bin: Solute transport > carrier-mediated transport

Genes assigned to this bin (1):
- bv6_148310_mrqn
